Glycolate biosynthesis in Pluralibacter gergoviae

Class: Organic acid metabolism. Proteins placed by automatic annotation (unreviewed entries).

Sub-pathway: glycolate from 2-phosphoglycolate
Step 1 of 1: phosphoglycolate phosphatase (EC 3.1.3.18). Genes: ABW06_18105 (A0A089PFC3)
  2-phosphoglycolate + H2O = glycolate + phosphate [RHEA:14369]
